One subsystem of EMBL GEMs Gemmobacter nectariphilus DSM 15620, a genome-scale metabolic model of Gemmobacter nectariphilus DSM 15620: 3 reactions and 2 genes.
The model file names no subsystems; reactions are grouped by the subsystem or pathway that their identifiers have in BiGG, VMH, KEGG or MetaCyc, so a group may be only a fragment of its pathway.

1. Dihydropyrimidinase (5,6-dihydrouracil), EC 3.5.2.2
   5,6-dihydrouracil + H2O -> H+ + N-Carbamoyl-beta-alanine  (cytosol)

2. B-ureidopropionase, EC 3.5.1.6
   2 H+ + H2O + N-Carbamoyl-beta-alanine -> Beta-Alanine + CO2 + Ammonium  (cytosol)
   Genes: WP_028029251.1

3. Dihydrouracil dehydrogenase (NADP), EC 1.3.1.2
   5,6-dihydrouracil + NADP+ <-> H+ + NADPH + Uracil  (cytosol)
   Genes: WP_028030161.1

Genes: WP_028030161.1, WP_028029251.1

Subsystem: Pyrimidine catabolism